# Phototransduction - fly - Cercocebus atys (sooty mangabey)
KEGG pathway caty04745
Organism: Cercocebus atys (sooty mangabey) (Eukaryotes > Animals > Mammals > Primates)
Derived from the reference map by orthology, which does not show that the pathway is active here.
Class: Organismal Systems > Sensory system

Phototransduction is the process that converts the signal of light (photons) into a change of membrane potential in photoreceptor cells. Drosophila visual signaling is initiated with the activation of rhodopsin by light. Rhodopsin is composed of a protein, opsin, covalently linked to a chromophore, 3-hydroxy-11-cis-retinal. Upon absorption of a light photon the chromophore is isomerized from the 11-cis to the all-trans configuration which induces a structural change that activates the opsin. This photoconversion activates heterotrimeric Gq protein via GTP-GDP exchange, releasing the G(alpha)q subunit. G(alpha)q activates PLC, generating InsP3 and DAG from PIP2. DAG may further release polyunsaturated fatty acids (PUFAs) via action of DAG lipase. This reaction leads to the opening of cation-selective channels (trp and trpl genes) and causes the depolarization of the photoreceptor cells. The transduction proteins rhodopsin, G(alpha)q, PLC, PKC, TRP, and TRPL are coordinated by a polymer of INAD scaffold proteins.

## Interactions and regulation (reference wiring, genes placed by orthology)
* CALM2 group (CALM2, CALML6, CALM3, CALM1, CALML3, CALML5, CALML4, 105581752 [CALM]) binds MYO3B/MYO3A.
* MYO3B/MYO3A binds ACTG1 group (ACTG1, ACTB, 105574978 [ACTB_G1], 105577106 [ACTB_G1]).
* GNAQ activates PLCB2 group (PLCB2, PLCB3, PLCB4, PLCB1).
* PLCB2 group activates Diacylglycerol and D-myo-Inositol 1,4,5-trisphosphate.
* Diacylglycerol activates PRKCA.
* PRKCA activates TRPC4 by phosphorylation.
* D-myo-Inositol 1,4,5-trisphosphate activates ITPR1.
* Arachidonate activates TRPC4.
* Calcium cation activates PRKCA.
* Calcium cation binds CALM2 group.
* Calcium cation acts indirectly on TRPC4.

## Genes
* GRK3 (105575649): beta-adrenergic receptor kinase 2 isoform X1 [K00910; EC 2.7.11.15]
* GRK2 (105577363): beta-adrenergic receptor kinase 1 [K00910; EC 2.7.11.15]
* 105581752: calmodulin [K02183]
* CALM2 (105590605): calmodulin [K02183]
* CALML6 (105594435): calmodulin-like protein 6 isoform X1 [K02183]
* CALM3 (105595186): calmodulin isoform X1 [K02183]
* CALM1 (105596563): calmodulin [K02183]
* CALML3 (105597438): calmodulin-like protein 3 [K02183]
* CALML5 (105597439): calmodulin-like protein 5 [K02183]
* CALML4 (105600970): LOW QUALITY PROTEIN: calmodulin-like protein 4 [K02183]
* PRKCA (105599331): protein kinase C alpha type isoform X1 [K02677; EC 2.7.11.13]
* CAMK2D (105571464): calcium/calmodulin-dependent protein kinase type II subunit delta isoform X1 [K04515; EC 2.7.11.17]
* CAMK2A (105589879): calcium/calmodulin-dependent protein kinase type II subunit alpha isoform X1 [K04515; EC 2.7.11.17]
* CAMK2B (105596908): calcium/calmodulin-dependent protein kinase type II subunit beta isoform X1 [K04515; EC 2.7.11.17]
* CAMK2G (105597344): calcium/calmodulin-dependent protein kinase type II subunit gamma isoform X1 [K04515; EC 2.7.11.17]
* GNAQ (105584209): guanine nucleotide-binding protein G(q) subunit alpha [K04634]
* ITPR1 (105585726): LOW QUALITY PROTEIN: inositol 1,4,5-trisphosphate receptor type 1 [K04958]
* TRPC4 (105587850): short transient receptor potential channel 4 isoform X1 [K04967]
* 105574978: LOW QUALITY PROTEIN: actin-like [K05692]
* 105577106: LOW QUALITY PROTEIN: actin, alpha skeletal muscle-like [K05692]
* ACTG1 (105588610): actin, cytoplasmic 2 [K05692]
* ACTB (105598339): actin, cytoplasmic 1 [K05692]
* PLCB2 (105574260): 1-phosphatidylinositol 4,5-bisphosphate phosphodiesterase beta-2 [K05858; EC 3.1.4.11]
* PLCB3 (105577494): 1-phosphatidylinositol 4,5-bisphosphate phosphodiesterase beta-3 isoform X1 [K05858; EC 3.1.4.11]
* PLCB4 (105582089): 1-phosphatidylinositol 4,5-bisphosphate phosphodiesterase beta-4 isoform X1 [K05858; EC 3.1.4.11]
* PLCB1 (105582092): 1-phosphatidylinositol 4,5-bisphosphate phosphodiesterase beta-1 [K05858; EC 3.1.4.11]
* MYO3B (105579782): myosin-IIIb isoform X1 [K08834; EC 2.7.11.1]
* MYO3A (105583873): myosin-IIIa [K08834; EC 2.7.11.1]
* DAGLA (105577585): sn1-specific diacylglycerol lipase alpha isoform X1 [K13806; EC 3.1.1.116]
* DAGLB (105584357): sn1-specific diacylglycerol lipase beta isoform X1 [K13806; EC 3.1.1.116]
* PPEF1 (105574653): serine/threonine-protein phosphatase with EF-hands 1 isoform X1 [K13807; EC 3.1.3.16]
* PPEF2 (105576863): serine/threonine-protein phosphatase with EF-hands 2 [K13807; EC 3.1.3.16]
